iTO977_v1.00_raven (YeastsModels): Pyridoxine (vitamin B6) metabolism
Organism: Saccharomyces cerevisiae S288C
10 reactions.

- oxygen + pyridoxine ⇌ hydrogen peroxide + pyridoxal in the cytoplasm. Pyridoxamine 5'-phosphate oxidase (EC 1.4.3.5), no gene assigned.
- NH3 + oxygen + pyridoxal ⇌ hydrogen peroxide + pyridoxamine in the cytoplasm. Pyridoxamine 5'-phosphate oxidase (EC 1.4.3.5), no gene assigned.
- ATP + pyridoxamine → ADP + pyridoxamine 5'-phosphate in the cytoplasm. Pyridoxine kinase (EC 2.7.1.35), no gene assigned.
- oxygen + pyridoxamine 5'-phosphate → NH3 + hydrogen peroxide + pyridoxal 5'-phosphate in the cytoplasm. Pyridoxamine 5'-phosphate oxidase (EC 1.4.3.5), no gene assigned.
- oxygen + pyridoxine 5'-phosphate ⇌ hydrogen peroxide + pyridoxal 5'-phosphate in the cytoplasm. Pyridoxamine 5'-phosphate oxidase (EC 1.4.3.5), no gene assigned.
- pyridoxamine 5'-phosphate → phosphate + pyridoxamine in the cytoplasm. Hypothetical enzyme (EC 3.1.3.-), no gene assigned.
- ATP + pyridoxal → ADP + pyridoxal 5'-phosphate in the cytoplasm. Pyridoxine kinase (EC 2.7.1.35), no gene assigned.
- 2-oxo-3-hydroxy-4-phosphobutanoate + L-glutamate ⇌ 2-oxoglutarate + O-phospho-4-hydroxy-L-threonine in the cytoplasm. Phosphoserine aminotransferase (EC 2.6.1.52), no gene assigned.
- O-phospho-4-hydroxy-L-threonine → 4-hydroxy-L-threonine + phosphate in the cytoplasm. Threonine synthase (EC 4.2.3.1), no gene assigned.
- ATP + pyridoxine → ADP + pyridoxine 5'-phosphate in the cytoplasm. Pyridoxine kinase (EC 2.7.1.35), no gene assigned.